One subsystem of EMBL GEMs Virgibacillus siamensis Marseille P2607, a genome-scale metabolic model of Virgibacillus siamensis Marseille P2607: 18 reactions and 22 genes.
The model file names no subsystems; reactions are grouped by the subsystem or pathway that their identifiers have in BiGG, VMH, KEGG or MetaCyc, so a group may be only a fragment of its pathway.

reaction | equation | compartment | EC | gene rule | PMID
Aspartate carbamoyltransferase | L-Aspartate + Carbamoyl phosphate → N-Carbamoyl-L-aspartate + H+ + Phosphate | cytosol | 2.1.3.2 | WP_077326042.1 | -
Dihydroorotase | (S)-Dihydroorotate + H2O ⇌ N-Carbamoyl-L-aspartate + H+ | cytosol | 3.5.2.3 | WP_077326044.1 | -
CTP synthase (glutamine) | ATP + L-Glutamine + H2O + UTP → ADP + CTP + L-Glutamate + 2 H+ + Phosphate | cytosol | 6.3.4.2 | WP_077329375.1 or WP_077329883.1 | -
Dihydoorotic acid dehydrogenase  irreversible | (S)-Dihydroorotate + O2 → Hydrogen peroxide + Orotate | cytosol | 1.3.99.11 | WP_077326050.1 and WP_077326052.1 | -
Orotate phosphoribosyltransferase | Orotidine 5'-phosphate + Diphosphate ⇌ Orotate + 5-Phospho-alpha-D-ribose 1-diphosphate | cytosol | 2.4.2.10 | WP_077326056.1 | -
Glutamine phosphoribosyldiphosphate amidotransferase | L-Glutamine + H2O + 5-Phospho-alpha-D-ribose 1-diphosphate → L-Glutamate + Diphosphate + 5-Phospho-beta-D-ribosylamine | cytosol | 2.4.2.14 | WP_077324459.1 | -
Phosphoribosylglycinamide synthase | ATP + Glycine + 5-Phospho-beta-D-ribosylamine ⇌ ADP + N1-(5-Phospho-D-ribosyl)glycinamide + H+ + Phosphate | cytosol | 6.3.4.13 | WP_077324463.1 | -
Phosphoribosylglycinamide formyltransferase | 10-Formyltetrahydrofolate + N1-(5-Phospho-D-ribosyl)glycinamide ⇌ N2-Formyl-N1-(5-phospho-D-ribosyl)glycinamide + H+ + 5,6,7,8-Tetrahydrofolate | cytosol | 2.1.2.2 | WP_077324461.1 | -
Phosphoribosylaminoimidazolecarboxamide formyltransferase | 10-Formyltetrahydrofolate + 5-Amino-1-(5-Phospho-D-ribosyl)imidazole-4-carboxamide ⇌ 5-Formamido-1-(5-phospho-D-ribosyl)imidazole-4-carboxamide + 5,6,7,8-Tetrahydrofolate | cytosol | 2.1.2.3 | WP_077324462.1 | -
Orotidine-5'-phosphate decarboxylase | H+ + Orotidine 5'-phosphate → CO2 + UMP | cytosol | 4.1.1.23 | WP_077326054.1 | -
Phosphoribosylaminoimidazolesuccinocarboxamide synthase | 5-amino-1-(5-phospho-D-ribosyl)imidazole-4-carboxylate + L-Aspartate + ATP → (S)-2-[5-Amino-1-(5-phospho-D-ribosyl)imidazole-4-carboxamido]succinate + ADP + H+ + Phosphate | cytosol | 6.3.2.6 | WP_077324455.1 or WP_077324650.1 | -
Adenylosuccinate lyase | (S)-2-[5-Amino-1-(5-phospho-D-ribosyl)imidazole-4-carboxamido]succinate ⇌ 5-Amino-1-(5-Phospho-D-ribosyl)imidazole-4-carboxamide + Fumarate | cytosol | 4.3.2.2 | WP_077324454.1 | -
Adenylsuccinate lyase | N6-(1,2-Dicarboxyethyl)-AMP ⇌ AMP + Fumarate | cytosol | 4.3.2.2 | WP_077324454.1 | -
Adenylosuccinate synthase | L-Aspartate + GTP + IMP → N6-(1,2-Dicarboxyethyl)-AMP + GDP + 2 H+ + Phosphate | cytosol | 6.3.4.4 | WP_077329774.1 | -
Guanylate kinase  GMPdATP | DATP + GMP ⇌ DADP + GDP | cytosol | 2.7.4.8 | WP_077326086.1 | -
GMP reductase | GMP + 2 H+ + NADPH → IMP + NADP+ + Ammonium | cytosol | 1.7.1.7 | WP_077325413.1 | -
IMP dehydrogenase | H2O + IMP + NAD+ → H+ + NADH + Xanthosine 5'-phosphate | cytosol | 1.1.1.205 | WP_077326504.1 or WP_077327472.1 or WP_077329851.1 | -
GMP synthase | ATP + L-Glutamine + H2O + Xanthosine 5'-phosphate → AMP + L-Glutamate + GMP + 2 H+ + Diphosphate | cytosol | 6.3.5.2 | WP_077324436.1 | -

Subsystem: Purine and Pyrimidine Biosynthesis